A KEGG organism pathway
Organism: Mycolicibacterium parafortuitum (Prokaryotes > Bacteria > Actinomycetota > Mycolicibacterium)
Derived from the reference map by orthology, which does not show that the pathway is active here.
Only part of this genome's gene assignments is listed here.

Reaction sequence 1
Step 1: L-Aspartate => 4-Phospho-L-aspartate. ATP + L-Aspartate <=> ADP + 4-Phospho-L-aspartate (R00480, EC 2.7.2.4). Catalysed by aspartate kinase: ask (MPNTM1_01749).
Step 2: 4-Phospho-L-aspartate => L-Aspartate 4-semialdehyde. L-Aspartate 4-semialdehyde + Orthophosphate + NADP+ <=> 4-Phospho-L-aspartate + NADPH + H+ (R02291, EC 1.2.1.11). Catalysed by aspartate-semialdehyde dehydrogenase: asd (MPNTM1_01750).
Step 3: L-Aspartate 4-semialdehyde => (2S,4S)-4-Hydroxy-2,3,4,5-tetrahydrodipicolinate. L-Aspartate 4-semialdehyde + Pyruvate <=> (2S,4S)-4-Hydroxy-2,3,4,5-tetrahydrodipicolinate + H2O (R10147, EC 4.3.3.7). Catalysed by 4-hydroxy-tetrahydrodipicolinate synthase: dapA_1 (MPNTM1_04684), dapA_2 (MPNTM1_05052).
Step 4: (2S,4S)-4-Hydroxy-2,3,4,5-tetrahydrodipicolinate => 2,3,4,5-Tetrahydrodipicolinate. 2,3,4,5-Tetrahydrodipicolinate + NAD+ + H2O <=> (2S,4S)-4-Hydroxy-2,3,4,5-tetrahydrodipicolinate + NADH + H+ (R04198, EC 1.17.1.8). Catalysed by 4-hydroxy-tetrahydrodipicolinate reductase: dapB_7 (MPNTM1_03359), dapB_10 (MPNTM1_04695). Alternatively: 2,3,4,5-Tetrahydrodipicolinate + NADP+ + H2O <=> (2S,4S)-4-Hydroxy-2,3,4,5-tetrahydrodipicolinate + NADPH + H+ (R04199, EC 1.17.1.8). Catalysed by 4-hydroxy-tetrahydrodipicolinate reductase: dapB_7, dapB_10.
Step 5: 2,3,4,5-Tetrahydrodipicolinate => N-Succinyl-2-L-amino-6-oxoheptanedioate. Succinyl-CoA + 2,3,4,5-Tetrahydrodipicolinate + H2O <=> CoA + N-Succinyl-2-L-amino-6-oxoheptanedioate (R04365, EC 2.3.1.117). Catalysed by 2,3,4,5-tetrahydropyridine-2,6-dicarboxylate N-succinyltransferase: dapD (MPNTM1_02735).
Step 6: N-Succinyl-2-L-amino-6-oxoheptanedioate <=> N-Succinyl-LL-2,6-diaminoheptanedioate. N-Succinyl-LL-2,6-diaminoheptanedioate + 2-Oxoglutarate <=> N-Succinyl-2-L-amino-6-oxoheptanedioate + L-Glutamate (R04475, EC 2.6.1.17). Catalysed by acetylornithine/N-succinyldiaminopimelate aminotransferase: argD (MPNTM1_03664).
Step 7: N-Succinyl-LL-2,6-diaminoheptanedioate => LL-2,6-Diaminoheptanedioate. N-Succinyl-LL-2,6-diaminoheptanedioate + H2O <=> Succinate + LL-2,6-Diaminoheptanedioate (R02734, EC 3.5.1.18). Catalysed by succinyl-diaminopimelate desuccinylase: dapE_1 (MPNTM1_02736).
Step 8: LL-2,6-Diaminoheptanedioate <=> meso-2,6-Diaminoheptanedioate (R02735, EC 5.1.1.7). Catalysed by diaminopimelate epimerase: dapF (MPNTM1_04634).
Step 9: meso-2,6-Diaminoheptanedioate => L-Lysine. meso-2,6-Diaminoheptanedioate <=> L-Lysine + CO2 (R00451, EC 4.1.1.20). Catalysed by diaminopimelate decarboxylase: lysA (MPNTM1_02863).

Further reactions
  meso-2,6-Diaminoheptanedioate => UDP-N-acetylmuramoyl-L-alanyl-gamma-D-glutamyl-meso-2,6-diaminopimelate. ATP + UDP-N-acetylmuramoyl-L-alanyl-D-glutamate + meso-2,6-Diaminoheptanedioate <=> ADP + Orthophosphate + UDP-N-acetylmuramoyl-L-alanyl-gamma-D-glutamyl-meso-2,6-diaminopimelate (R02788, EC 6.3.2.13). Catalysed by UDP-N-acetylmuramoyl-L-alanyl-D-glutamate--2,6-diaminopimelate ligase: murE (MPNTM1_03476).
  UDP-N-acetylmuramoyl-L-alanyl-gamma-D-glutamyl-meso-2,6-diaminopimelate => UDP-N-acetylmuramoyl-L-alanyl-D-glutamyl-6-carboxy-L-lysyl-D-alanyl-D-alanine. ATP + UDP-N-acetylmuramoyl-L-alanyl-gamma-D-glutamyl-meso-2,6-diaminopimelate + D-Alanyl-D-alanine <=> ADP + Orthophosphate + UDP-N-acetylmuramoyl-L-alanyl-D-glutamyl-6-carboxy-L-lysyl-D-alanyl-D-alanine (R04617, EC 6.3.2.10). Catalysed by UDP-N-acetylmuramoyl-tripeptide--D-alanyl-D-alanine ligase: murF (MPNTM1_03477).

This pathway is Lysine biosynthesis - Mycolicibacterium parafortuitum.
KEGG pathway mpat00300
Class: Metabolism > Amino acid metabolism

Modules complete in this genome
  Lysine biosynthesis, succinyl-DAP pathway, aspartate => lysine (M00016)
